# Alanine, aspartate and glutamate metabolism - Streptomyces fildesensis DSM 41987
KEGG pathway sfil00250
Organism: Streptomyces fildesensis DSM 41987 (Prokaryotes > Bacteria > Actinomycetota > Kitasatosporales)
Derived from the reference map by orthology, which does not show that the pathway is active here.
Only part of this genome's gene assignments is listed here.
Class: Metabolism > Amino acid metabolism

## Reactions
- L-Aspartate => N-(L-Arginino)succinate. ATP + L-Citrulline + L-Aspartate <=> AMP + Diphosphate + N-(L-Arginino)succinate (R01954, EC 6.3.4.5). Catalysed by argininosuccinate synthase: argG (ACQFX6_02605).
